# MYB4 targets

Organism: Arabidopsis thaliana
Source: PlantRegMap
Method: promoter motif matches that lie in conserved elements or pass the FunTFBS conservation filter

Targets with a functional binding site (FunTFBS) (50):
ADT6, APK, APX1, AT1G04200, AT1G07885, AT1G09500, AT1G11785, AT1G12460, AT1G62000, AT1G68360, AT3G04780, AT3G11780, AT3G11800, AT3G48180, AT3G48450, AT3G48880, AT3G54250, AT4G24130, AT4G24910, AT4G26385, AT4G26390, AT4G39230, AT4G39235, AT4G39530, AT5G28235,
AT5G41690, AT5G42860, AT5G47700, AT5G47710, AT5G55131, ATCHR12, BCE2, CNX5, EMB1144, EMB3119, ERD9, FAD3, FBA8, FMO GS-OX3, GUN1, HSP93-III, MAT3, MTHFR1, MTHFR2, RLP41, TBL36, TPR3, TSB1, TUB5, UBC8

Targets with a motif in a conserved element (226):
4CL3, AAP3, ABCG32, ACDO1, ACI1, ACLA-1, ACS, ADK1, ADT4, ADT5, AIRP2, AK-HSDH I, ALDH3I1, APC2, ASHR2, AT1G01890, AT1G03510, AT1G03515, AT1G05310, AT1G09440, AT1G12000, AT1G12411, AT1G16510, AT1G16858, AT1G16860,
AT1G17744, AT1G18735, AT1G20760, AT1G23560, AT1G24600, AT1G28680, AT1G29540, AT1G29880, AT1G48860, AT1G48953, AT1G56320, AT1G61050, AT1G63295, AT1G65481, AT1G67460, AT1G67470, AT1G72200, AT1G75163, AT1G75166, AT1G76110, AT1G76550, AT1G77030, AT1G80360, AT2G05530, AT2G05720,
AT2G07718, AT2G15300, AT2G17240, AT2G18890, AT2G19630, AT2G20870, AT2G20970, AT2G23370, AT2G25169, AT2G30540, AT2G33255, AT2G33850, AT2G35120, AT2G38780, AT2G39110, AT2G40435, AT2G40802, AT2G41440, AT2G42360, AT2G42990, AT2G43390, AT2G43420, AT2G43630, AT2G43760, AT2G45300,
AT2G47844, AT3G01810, AT3G03150, AT3G03160, AT3G03550, AT3G05050, AT3G06390, AT3G06962, AT3G08630, AT3G11490, AT3G13070, AT3G15680, AT3G20390, AT3G23145, AT3G25795, AT3G27570, AT3G43110, AT3G44820, AT3G45540, AT3G53100, AT3G56830, AT3G61750, AT3G62960, AT4G01870, AT4G10030,
AT4G10940, AT4G17810, AT4G18500, AT4G20450, AT4G22190, AT4G32920, AT4G35270, AT4G36230, AT4G39925, AT4G39970, AT5G03510, AT5G07640, AT5G12300, AT5G14410, AT5G16660, AT5G17010, AT5G24760, AT5G26730, AT5G27400, AT5G27410, AT5G38314, AT5G44170, AT5G46810, AT5G50370, AT5G50560,
AT5G50660, AT5G52882, AT5G53020, AT5G53451, AT5G53570, AT5G53710, AT5G54530, AT5G56890, AT5G63300, AT5G66120, AT5G66580, AT5G66860, ATMG00590, ATN1, ATRAD17, ATXR5, BAT5, BOU, C4H, CAD5, CB5-B, CB5-C, CB5-E, CCR1, CLF,
CSLA11, CYP77B1, DML2, EIF4B2, ESK1, ETFQO, EXO70A1, F3H, Fh5, FLA11, FLA9, GH9C3, GLDP1, GLDP2, GLN1;4, GRXC2, GXM2, GYRB1, HSF A4A, HSP23.6-MITO, HTA11, IIL1, IRX1, KAT5, KCS10,
LAC11, MAMI, MEE32, MIRO3, MKP2, MOT2, MYB4, MYB65, NAC071, NAC073, NAC096, nad4, NIP1;2, NIP7;1, NPY4, NTRC, OASB, OFP17, OTP70, PAL4, PAP22, PCME, PDE320, PELPK1, PELPK2,
PIP2;5, PNC1, pPLAIIIbeta, PSK2, RAD52-2, RHD2, RTFL19, RWA4, SAHH2, SFR6, SHR, SK1, SOS5, SOT17, SPX1, SYP21, Tic20-II, TRA2, TRM30, TSB2, UMAMIT25, UNE18, WOX8, WRKY45, YLS5,
ZTL

Transcription factor gene: AT4G38620
Family: MYB
Product: myb domain protein 4
